Organism: Nocardia puris. Proteins placed by automatic annotation (unreviewed entries).

Sub-pathway: chorismate from D-erythrose 4-phosphate and phosphoenolpyruvate
Step 1 of 7: 3-deoxy-7-phosphoheptulonate synthase (EC 2.5.1.54). Genes: DFR74_112108 (A0A366DA99), DFR74_106103 (A0A366DLV5)
  D-erythrose 4-phosphate + phosphoenolpyruvate + H2O = 7-phospho-2-dehydro-3-deoxy-D-arabino-heptonate + phosphate [RHEA:14717]
Step 2 of 7: 3-dehydroquinate synthase (EC 4.2.3.4). Genes: aroB (DFR74_101243, A0A366E1N2)
  7-phospho-2-dehydro-3-deoxy-D-arabino-heptonate = 3-dehydroquinate + phosphate [RHEA:21968]
Step 3 of 7: 3-dehydroquinate dehydratase (EC 4.2.1.10). Genes: aroQ (DFR74_104160, A0A366DQF7)
  3-dehydroquinate = 3-dehydroshikimate + H2O [RHEA:21096]
Step 5 of 7: shikimate kinase (EC 2.7.1.71). Genes: aroK (DFR74_101242, A0A366E1I2)
  shikimate + ATP = 3-phosphoshikimate + ADP + H(+) [RHEA:13121]
Step 6 of 7: 3-phosphoshikimate 1-carboxyvinyltransferase (EC 2.5.1.19). Genes: aroA (DFR74_103106, A0A366DQS9)
  3-phosphoshikimate + phosphoenolpyruvate = 5-O-(1-carboxyvinyl)-3-phosphoshikimate + phosphate [RHEA:21256]
Step 7 of 7: chorismate synthase (EC 4.2.3.5). Genes: aroC (DFR74_101241, A0A366E1H7)
  5-O-(1-carboxyvinyl)-3-phosphoshikimate = chorismate + phosphate [RHEA:21020]

Pathway: chorismate biosynthesis (metabolic intermediate biosynthesis) in Nocardia puris.
